Ascorbate and aldarate metabolism in unclassified Ruminococcaceae (metagenomic species pangenome msp_1013)
Subsystem of Gut microbiome atlas model msp_1013, a genome-scale metabolic model of unclassified Ruminococcaceae (metagenomic species pangenome msp_1013). It holds 3 reactions.
The model file names no subsystems; reactions are grouped by the subsystem or pathway that their identifiers have in BiGG, VMH, KEGG or MetaCyc, so a group may be only a fragment of its pathway.

- H2O + L-Gulonolactone → H+ + Gulonate in the cytosol. L-Gulono-1,4-lactone lactonohydrolase (EC 3.1.1.17, 3.1.1.25), no gene assigned.
- H2O + Dehydroascorbate → H+ + 2,3-Dioxo-L-gulonate in the cytosol. L-Dehydroascorbate lactonohydrolase (EC 3.1.1.17), no gene assigned.
- NAD + L-Galactose ⇌ NADH + H+ + L-Galactono-1,4-lactone in the cytosol. rxn07490 (EC 1.1.1.122), no gene assigned.